Fatty acids biosynthesis in Pseudogulbenkiania NH8B

Genome GCF_000283535.1 (Betaproteobacteria); 15 of 15 orthologous groups present.

- AccA, Acetyl-CoA carboxylase alpha subunit (COG0825; EC 6.4.1.2): NH8B_RS12615 (WP_008953605.1, 321 aa)
  hydrogencarbonate + acetyl-CoA + ATP = malonyl-CoA + ADP + phosphate + H(+)
- AccB, Biotin carboxyl carrier protein (COG0511): NH8B_RS16470 (WP_014088264.1, 151 aa), NH8B_RS18910 (WP_014088681.1, 148 aa)
- AccC, Biotin carboxylase (COG0439; EC 6.3.4.14): NH8B_RS16475 (WP_008954854.1, 452 aa), NH8B_RS18915 (WP_014088682.1, 450 aa)
  N(6)-biotinyl-L-lysyl-[protein] + hydrogencarbonate + ATP = N(6)-carboxybiotinyl-L-lysyl-[protein] + ADP + phosphate + H(+)
- AccD, Acetyl-CoA carboxylase beta subunit (COG0777; EC 6.4.1.2): NH8B_RS07290 (WP_014086704.1, 289 aa), NH8B_RS14450 (WP_014087960.1, 283 aa)
  hydrogencarbonate + acetyl-CoA + ATP = malonyl-CoA + ADP + phosphate + H(+)
- FabD, Malonyl CoA-acyl carrier protein transacylase (COG0331; EC 2.3.1.39): NH8B_RS14475 (WP_014087964.1, 310 aa), NH8B_RS15710 (WP_014088150.1, 309 aa)
  holo-[ACP] + malonyl-CoA = malonyl-[ACP] + CoA
- FabH, 3-oxoacyl-[acyl-carrier-protein] synthase III (COG0332; EC 2.3.1.41;EC 2.3.1.180): NH8B_RS15715 (WP_014088151.1, 319 aa), NH8B_RS16630 (WP_014088288.1, 373 aa)
  a fatty acyl-[ACP] + malonyl-[ACP] + H(+) = a 3-oxoacyl-[ACP] + holo-[ACP] + CO2; malonyl-[ACP] + acetyl-CoA + H(+) = 3-oxobutanoyl-[ACP] + CO2 + CoA
- FabG, 3-oxoacyl-[acyl-carrier-protein] reductase (COG1028; EC 1.1.1.100): NH8B_RS01060 (WP_014085662.1, 257 aa), NH8B_RS01545 (WP_014085741.1, 248 aa), NH8B_RS01990 (WP_232503514.1, 281 aa), NH8B_RS03960 (WP_008953265.1, 246 aa), NH8B_RS04315 (WP_014086178.1, 250 aa), NH8B_RS06115 (WP_014086500.1, 239 aa), NH8B_RS08520 (WP_014086919.1, 259 aa), NH8B_RS11300 (WP_014087410.1, 245 aa), NH8B_RS12215 (WP_014087588.1, 258 aa), NH8B_RS12475 (WP_014087632.1, 249 aa), NH8B_RS13135 (WP_014087732.1, 249 aa), NH8B_RS15705 (WP_014088149.1, 245 aa)
  a (3R)-hydroxyacyl-[ACP] + NADP(+) = a 3-oxoacyl-[ACP] + NADPH + H(+)
- FabA, 3-hydroxymyristoyl/3-hydroxydecanoyl-[acyl carrier protein] dehydratase (COG0764; EC 4.2.1.59): NH8B_RS06070 (WP_014086491.1, 99 aa), NH8B_RS06120 (WP_014086501.1, 164 aa), NH8B_RS12370 (WP_014087617.1, 150 aa)
  a (3R)-hydroxyacyl-[ACP] = a (2E)-enoyl-[ACP] + H2O
- FabI, Enoyl-[acyl-carrier-protein] reductase (COG0623; EC 1.3.1.9): NH8B_RS03515 (WP_014086041.1, 258 aa), NH8B_RS14685 (WP_008954259.1, 262 aa)
  a 2,3-saturated acyl-[ACP] + NAD(+) = a (2E)-enoyl-[ACP] + NADH + H(+)
- FabB, 3-oxoacyl-[acyl-carrier-protein] synthase (COG0304; EC 2.3.1.41): NH8B_RS06100 (WP_014086497.1, 397 aa), NH8B_RS06125 (WP_014086502.1, 417 aa), NH8B_RS15695 (WP_041703038.1, 413 aa)
  a fatty acyl-[ACP] + malonyl-[ACP] + H(+) = a 3-oxoacyl-[ACP] + holo-[ACP] + CO2
- PaaJ, Acetyl-CoA acetyltransferase (COG0183; EC 2.3.1.9): NH8B_RS07200 (WP_014086687.1, 393 aa), NH8B_RS09680 (WP_014087155.1, 394 aa), NH8B_RS12075 (WP_014087562.1, 400 aa), NH8B_RS12725 (WP_014087661.1, 400 aa), NH8B_RS13460 (WP_014087789.1, 394 aa)
  2 acetyl-CoA = acetoacetyl-CoA + CoA
- FadB, 3-hydroxyacyl-CoA dehydrogenase (COG1250; EC 1.1.1.35): NH8B_RS00165 (WP_041703194.1, 321 aa), NH8B_RS09695 (WP_041702913.1, 794 aa), NH8B_RS10455 (WP_041702923.1, 286 aa), NH8B_RS12730 (WP_014087662.1, 791 aa), NH8B_RS13695 (WP_014087833.1, 283 aa)
  a (3S)-3-hydroxyacyl-CoA + NAD(+) = a 3-oxoacyl-CoA + NADH + H(+)
- CaiD, Enoyl-CoA hydratase/carnithine racemase (COG1024; EC 4.2.1.17;EC 4.2.1.149): NH8B_RS07475 (WP_014086732.1, 263 aa), NH8B_RS08300 (WP_014086885.1, 259 aa), NH8B_RS08580 (WP_014086931.1, 373 aa), NH8B_RS09695 (WP_041702913.1, 794 aa), NH8B_RS10460 (WP_014087259.1, 262 aa), NH8B_RS10835 (WP_014087328.1, 270 aa), NH8B_RS12730 (WP_014087662.1, 791 aa), NH8B_RS13710 (WP_014087836.1, 260 aa), NH8B_RS13715 (WP_014087837.1, 374 aa), NH8B_RS14260 (WP_014087925.1, 263 aa)
  (1) a 4-saturated-(3S)-3-hydroxyacyl-CoA = a (3E)-enoyl-CoA + H2O. (2) a (3S)-3-hydroxyacyl-CoA = a (2E)-enoyl-CoA + H2O; (R)-carnitinyl-CoA = crotonobetainyl-CoA + H2O
- CaiA, Acyl-CoA dehydrogenase (COG1960; EC 1.3.99.-): NH8B_RS02230 (WP_014085821.1, 395 aa), NH8B_RS08575 (WP_014086930.1, 386 aa), NH8B_RS09690 (WP_014087157.1, 594 aa), NH8B_RS10445 (WP_014087256.1, 594 aa), NH8B_RS12745 (WP_014087664.1, 817 aa), NH8B_RS13705 (WP_014087835.1, 386 aa), NH8B_RS14230 (WP_008954351.1, 594 aa), NH8B_RS14250 (WP_014087923.1, 389 aa), NH8B_RS15780 (WP_014088163.1, 541 aa), NH8B_RS17020 (WP_014088340.1, 593 aa)
- AcpP, Acyl carrier protein (COG0236): NH8B_RS06055 (WP_008955199.1, 92 aa), NH8B_RS06130 (WP_014086503.1, 92 aa), NH8B_RS10930 (WP_014087347.1, 934 aa), NH8B_RS15700 (WP_008955003.1, 79 aa)
